Pathway: Streptomycin biosynthesis - Paraburkholderia caribensis
KEGG pathway bcai00521
Organism: Paraburkholderia caribensis (Prokaryotes > Bacteria > Betaproteobacteria > Paraburkholderia)
Projected from a reference pathway through KEGG orthologs, so not all of it need apply to this organism.
Class: Metabolism > Biosynthesis of other secondary metabolites

[dTDP-L-Rha biosynthesis, Glc-1P => dTDP-L-Rha (module M00793, complete in this genome)]
1) D-Glucose 1-phosphate => dTDP-glucose. dTTP + D-Glucose 1-phosphate <=> Diphosphate + dTDP-glucose (R02328, EC 2.7.7.24). Catalysed by glucose-1-phosphate thymidylyltransferase: K788_00039295.
2) dTDP-glucose => dTDP-4-oxo-6-deoxy-D-glucose. dTDP-glucose <=> dTDP-4-oxo-6-deoxy-D-glucose + H2O (R06513, EC 4.2.1.46). Catalysed by dTDP-glucose 4,6-dehydratase: K788_0007821.
3) dTDP-4-oxo-6-deoxy-D-glucose <=> dTDP-4-dehydro-beta-L-rhamnose (R06514, EC 5.1.3.13). Catalysed by dTDP-4-dehydrorhamnose 3,5-epimerase: K788_00039300.
4) dTDP-4-dehydro-beta-L-rhamnose => dTDP-L-rhamnose. dTDP-L-rhamnose + NADP+ <=> dTDP-4-dehydro-beta-L-rhamnose + NADPH + H+ (R02777, EC 1.1.1.133). Catalysed by dTDP-4-dehydrorhamnose reductase: K788_0007823, K788_0002196.

[Further reactions]
D-Glucose 1-phosphate <=> D-Glucose 6-phosphate (R08639, EC 5.4.2.2). Catalysed by phosphomannomutase / phosphoglucomutase: K788_0007857.
1D-myo-Inositol 3-phosphate => myo-Inositol. 1D-myo-Inositol 3-phosphate + H2O <=> myo-Inositol + Orthophosphate (R01187, EC 3.1.3.25). Catalysed by myo-inositol-1(or 4)-monophosphatase: K788_0000463, K788_0003708.
myo-Inositol => 2,4,6/3,5-Pentahydroxycyclohexanone. myo-Inositol + NAD+ <=> 2,4,6/3,5-Pentahydroxycyclohexanone + NADH + H+ (R01183, EC 1.1.1.18). Catalysed by myo-inositol 2-dehydrogenase / D-chiro-inositol 1-dehydrogenase: K788_0005662, K788_0005661.
D-Glucose => D-Glucose 6-phosphate. ATP + D-Glucose <=> ADP + D-Glucose 6-phosphate (R00299, EC 2.7.1.2). Catalysed by glucokinase: K788_0008483.

[Modules complete in this genome]
dTDP-L-Rha biosynthesis, Glc-1P => dTDP-L-Rha (M00793)
